# Other glycan degradation - Bacillus infantis
KEGG pathway bif00511
Organism: Bacillus infantis (Prokaryotes > Bacteria > Bacilli > Bacillus)
Genes are placed on KEGG's reference pathway by orthology. The organism may not use every step.
Class: Metabolism > Glycan biosynthesis and metabolism

Genes:
* N288_02195: beta-galactosidase [K01190; EC 3.2.1.23]
